Polypeptide chain elongation in Neoasaia chiangmaiensis

Class: Protein biosynthesis. Proteins placed by automatic annotation (unreviewed entries).

Other members. Genes: efp (A0U93_14380, A0A1U9KT45)
